# Valine, leucine and isoleucine degradation - Plasmodium gaboni
KEGG pathway pgab00280
Organism: Plasmodium gaboni (Eukaryotes > Protists > Alveolates > Apicomplexans)
The steps and any description are KEGG's general ones. This genome's genes are matched to them by orthology.
Only part of this genome's gene assignments is listed here.
Class: Metabolism > Amino acid metabolism

## Reactions
* 4-Methyl-2-oxopentanoate + Thiamin diphosphate => 3-Methyl-1-hydroxybutyl-ThPP. 4-Methyl-2-oxopentanoate + Thiamin diphosphate <=> 3-Methyl-1-hydroxybutyl-ThPP + CO2 (R07601, EC 1.2.4.4). Catalysed by 2-oxoisovalerate dehydrogenase E1 component subunit alpha: PGSY75_1312600; 2-oxoisovalerate dehydrogenase E1 component subunit beta: PGSY75_0504600.
* 3-Methyl-1-hydroxybutyl-ThPP + Enzyme N6-(lipoyl)lysine <=> [Dihydrolipoyllysine-residue (2-methylpropanoyl)transferase] S-(3-methylbutanoyl)dihydrolipoyllysine + Thiamin diphosphate (R07602, EC 1.2.4.4). Catalysed by 2-oxoisovalerate dehydrogenase E1 component subunit alpha: PGSY75_1312600; 2-oxoisovalerate dehydrogenase E1 component subunit beta: PGSY75_0504600.
* [Dihydrolipoyllysine-residue (2-methylpropanoyl)transferase] S-(3-methylbutanoyl)dihydrolipoyllysine => 3-Methylbutanoyl-CoA + Enzyme N6-(dihydrolipoyl)lysine. 3-Methylbutanoyl-CoA + Enzyme N6-(dihydrolipoyl)lysine <=> CoA + [Dihydrolipoyllysine-residue (2-methylpropanoyl)transferase] S-(3-methylbutanoyl)dihydrolipoyllysine (R04097, EC 2.3.1.168). Catalysed by 2-oxoisovalerate dehydrogenase E2 component (dihydrolipoyl transacylase): PGSY75_0303700.
* Enzyme N6-(dihydrolipoyl)lysine => Enzyme N6-(lipoyl)lysine. Enzyme N6-(dihydrolipoyl)lysine + NAD+ <=> Enzyme N6-(lipoyl)lysine + NADH + H+ (R07618, EC 1.8.1.4). Catalysed by dihydrolipoyl dehydrogenase: PGSY75_0815900, PGSY75_1232200.
* 3-Methyl-2-oxobutanoic acid + Thiamin diphosphate => 2-Methyl-1-hydroxypropyl-ThPP. 3-Methyl-2-oxobutanoic acid + Thiamin diphosphate <=> 2-Methyl-1-hydroxypropyl-ThPP + CO2 (R07599, EC 1.2.4.4). Catalysed by 2-oxoisovalerate dehydrogenase E1 component subunit alpha: PGSY75_1312600; 2-oxoisovalerate dehydrogenase E1 component subunit beta: PGSY75_0504600.
* 2-Methyl-1-hydroxypropyl-ThPP + Enzyme N6-(lipoyl)lysine <=> [Dihydrolipoyllysine-residue (2-methylpropanoyl)transferase] S-(2-methylpropanoyl)dihydrolipoyllysine + Thiamin diphosphate (R07600, EC 1.2.4.4). Catalysed by 2-oxoisovalerate dehydrogenase E1 component subunit alpha: PGSY75_1312600; 2-oxoisovalerate dehydrogenase E1 component subunit beta: PGSY75_0504600.
* (S)-3-Methyl-2-oxopentanoic acid + Thiamin diphosphate => 2-Methyl-1-hydroxybutyl-ThPP. (S)-3-Methyl-2-oxopentanoic acid + Thiamin diphosphate <=> 2-Methyl-1-hydroxybutyl-ThPP + CO2 (R07603, EC 1.2.4.4). Catalysed by 2-oxoisovalerate dehydrogenase E1 component subunit alpha: PGSY75_1312600; 2-oxoisovalerate dehydrogenase E1 component subunit beta: PGSY75_0504600.
* Enzyme N6-(lipoyl)lysine + 2-Methyl-1-hydroxybutyl-ThPP => [Dihydrolipoyllysine-residue (2-methylpropanoyl)transferase] S-(2-methylbutanoyl)dihydrolipoyllysine + Thiamin diphosphate. 2-Methyl-1-hydroxybutyl-ThPP + Enzyme N6-(lipoyl)lysine <=> [Dihydrolipoyllysine-residue (2-methylpropanoyl)transferase] S-(2-methylbutanoyl)dihydrolipoyllysine + Thiamin diphosphate (R07604, EC 1.2.4.4). Catalysed by 2-oxoisovalerate dehydrogenase E1 component subunit alpha: PGSY75_1312600; 2-oxoisovalerate dehydrogenase E1 component subunit beta: PGSY75_0504600.
* [Dihydrolipoyllysine-residue (2-methylpropanoyl)transferase] S-(2-methylbutanoyl)dihydrolipoyllysine => (S)-2-Methylbutanoyl-CoA + Enzyme N6-(dihydrolipoyl)lysine. (S)-2-Methylbutanoyl-CoA + Enzyme N6-(dihydrolipoyl)lysine <=> CoA + [Dihydrolipoyllysine-residue (2-methylpropanoyl)transferase] S-(2-methylbutanoyl)dihydrolipoyllysine (R03174, EC 2.3.1.168). Catalysed by 2-oxoisovalerate dehydrogenase E2 component (dihydrolipoyl transacylase): PGSY75_0303700.
* Acetyl-CoA <=> Acetoacetyl-CoA. 2 Acetyl-CoA <=> CoA + Acetoacetyl-CoA (R00238, EC 2.3.1.9). Catalysed by acetyl-CoA C-acetyltransferase: PGSY75_1450900.
* [Dihydrolipoyllysine-residue (2-methylpropanoyl)transferase] S-(2-methylpropanoyl)dihydrolipoyllysine => 2-Methylpropanoyl-CoA + Enzyme N6-(dihydrolipoyl)lysine. 2-Methylpropanoyl-CoA + Enzyme N6-(dihydrolipoyl)lysine <=> CoA + [Dihydrolipoyllysine-residue (2-methylpropanoyl)transferase] S-(2-methylpropanoyl)dihydrolipoyllysine (R02662, EC 2.3.1.168). Catalysed by 2-oxoisovalerate dehydrogenase E2 component (dihydrolipoyl transacylase): PGSY75_0303700.
* (S)-3-Hydroxyisobutyryl-CoA => (S)-3-Hydroxyisobutyrate. (S)-3-Hydroxyisobutyryl-CoA + H2O <=> CoA + (S)-3-Hydroxyisobutyrate (R05064, EC 3.1.2.4). Catalysed by 3-hydroxyisobutyryl-CoA hydrolase: PGSY75_1240000.
